SLC2A12: predicted functional interactions
Reactome functional interaction network. Organism: Homo sapiens.

SLC2A12 has a predicted functional interaction (classifier score) with ABCB8 (0.91).